One subsystem of 2060067.5 (emmamglass/ProbioticsAndWomensHealth), a genome-scale metabolic model of Chimaeribacter californicus: 12 reactions and 24 genes.
The model file names no subsystems; reactions are grouped by the subsystem or pathway that their identifiers have in BiGG, VMH, KEGG or MetaCyc, so a group may be only a fragment of its pathway.
The model names genes by KEGG entries, such as xyk:GT347_10365. These are probably homologs, not this organism's own genes.

reaction | equation | compartment | EC | gene rule | PMID
2-Aminoadipic Aminotransferase | L-2-Aminoadipate + 2-Oxoglutarate <-> 2-Oxoadipate + L-Glutamate | cytosol | 2.6.1.39 | xyk:GT347_10365 or pft:JBW_04222 or dfg:B0537_08985 or sti:Sthe_2225 or abac:LuPra_01103 or sera:Ser39006_003325 or ctm:Cabther_A1999 | -
N-Succinyl-L-2,6-Diaminoheptanedioate:2-Oxoglutarate Amino-Transferase | 2-Oxoglutarate + N-Succinyl-L-2,6-diaminopimelate <-> L-Glutamate + N-Succinyl-L-2-amino-6-oxopimelate | cytosol | 2.6.1.17 | rha:RHA1_ro10420 or yph:YPC_0108 | -
Succinyl-Coa:2,3,4,5-Tetrahydropyridine-2,6-Dicarboxylate N-Succinyltransferase | H2O + Succinyl-CoA + tetrahydrodipicolinate <-> N-Succinyl-L-2-amino-6-oxopimelate + CoA | cytosol | 2.3.1.117 | slq:M495_19765 | -
N-Succinyl-LL-2,6-diaminoheptanedioate amidohydrolase | N-Succinyl-L-2,6-diaminopimelate + H2O <-> Succinate + LL-2,6-Diaminopimelate | cytosol | 3.5.1.18 | ppar:A8F97_12045 or ebi:EbC_33320 or sagi:MSA_17660 | -
DAPE | LL-2,6-Diaminopimelate <-> meso-2,6-Diaminopimelate | cytosol | 5.1.1.7 | smar:SM39_4319 or sply:Q5A_006995 | -
Udp-N-Acetylmuramoyl-L-Alanyl-D-Glutamate:(L)-Meso-2,6-Diaminoheptanedioate Gamma-Ligase (Adp-Forming) | UDP-N-acetylmuramoyl-L-alanyl-D-glutamate + ATP + meso-2,6-Diaminopimelate -> UDP-N-acetylmuramoyl-L-alanyl-D-gamma-glutamyl-meso-2-6-diaminopimelate + ADP + Phosphate + H+ | cytosol | 6.3.2.13 | ymo:HRD69_09070 | -
UDP-N-acetylmuramoyl-L-alanyl-D-glutamyl-meso-2,6-diaminopimeloyl-D-alanyl-D-alanine synthetase | UDP-N-acetylmuramoyl-L-alanyl-D-gamma-glutamyl-meso-2-6-diaminopimelate + ATP + Ala-Ala <-> UDP-N-acetylmuramoyl-L-alanyl-D-glutamyl-6-carboxy-L-lysyl-D-alanyl- D-alanine + ADP + Phosphate + H+ | cytosol | 6.3.2.10, 6.3.2.15 | halk:CUU95_12670 or serf:L085_00540 or hmo:HM1_1592 or net:Neut_0908 | -
DAP-decarboxylase | H+ + meso-2,6-Diaminopimelate -> CO2 + L-Lysine | cytosol | 4.1.1.20 | smac:SMDB11_3230 | -
Ll-Dap Aminotransferase | 2-Oxoglutarate + LL-2,6-Diaminopimelate -> tetrahydrodipicolinate + H2O + L-Glutamate + H+ | cytosol | 2.6.1.83 | mhaz:BHR79_06720 | -
Acetyl-CoA:L-2,3,4,5-tetrahydrodipicolinate N2-acetyltransferase | H2O + Acetyl-CoA + tetrahydrodipicolinate <-> L-2-Acetamido-6-oxopimelate + CoA | cytosol | 2.3.1.89 | fsy:FsymDg_1057 | -
(S)-2,3,4,5-tetrahydropyridine-2,6-dicarboxylate:NAD(P)+ oxidoreductase | NAD + tetrahydrodipicolinate <-> Dihydrodipicolinate + NADH + H+ | cytosol | 1.3.1.26 | pct:PC1_3649 | -
(S)-2,3,4,5-tetrahydropyridine-2,6-dicarboxylate:NAD(P)+ oxidoreductase | NADP + tetrahydrodipicolinate <-> NADPH + H+ + Dihydrodipicolinate | cytosol | 1.3.1.26 | pct:PC1_3649 | -

Subsystem: Lysine biosynthesis